1-deoxy-D-xylulose 5-phosphate biosynthesis in Acinetobacter pragensis

Class: Metabolic intermediate biosynthesis. Proteins placed by automatic annotation (unreviewed entries).

Sub-pathway: 1-deoxy-D-xylulose 5-phosphate from D-glyceraldehyde 3-phosphate and pyruvate
Step 1 of 1: 1-deoxy-D-xylulose-5-phosphate synthase (EC 2.2.1.7). Genes: dxs (AZH43_13285, A0A151Y159)
  D-glyceraldehyde 3-phosphate + pyruvate + H(+) = 1-deoxy-D-xylulose 5-phosphate + CO2 [RHEA:12605]
